Polyketide sugar unit biosynthesis - Slackia heliotrinireducens
KEGG pathway shi00523
Organism: Slackia heliotrinireducens (Prokaryotes > Bacteria > Actinomycetota > Slackia)
Derived from the reference map by orthology, which does not show that the pathway is active here.
Class: Metabolism > Metabolism of terpenoids and polyketides

dTDP-L-Rha biosynthesis, Glc-1P => dTDP-L-Rha (module M00793, partly present)
1. D-Glucose 1-phosphate => dTDP-glucose. dTTP + D-Glucose 1-phosphate <=> Diphosphate + dTDP-glucose (R02328, EC 2.7.7.24). Catalysed by glucose-1-phosphate thymidylyltransferase: Shel_14400.
2. dTDP-glucose => dTDP-4-oxo-6-deoxy-D-glucose. dTDP-glucose <=> dTDP-4-oxo-6-deoxy-D-glucose + H2O (R06513, EC 4.2.1.46). Catalysed by dTDP-glucose 4,6-dehydratase: Shel_14390.
3. dTDP-4-oxo-6-deoxy-D-glucose => dTDP-4-dehydro-beta-L-rhamnose. Reaction R06514. No gene is listed for this step.
4. dTDP-4-dehydro-beta-L-rhamnose => dTDP-L-rhamnose. dTDP-L-rhamnose + NADP+ <=> dTDP-4-dehydro-beta-L-rhamnose + NADPH + H+ (R02777, EC 1.1.1.133). Catalysed by dTDP-4-dehydrorhamnose reductase: Shel_11820.

Compounds on the reference map, across all species
D-Glucose 1-phosphate; dTDP-4-dehydro-beta-L-rhamnose; dTDP-glucose; dTDP-6-deoxy-beta-L-talose; dTDP-L-rhamnose; dTDP-4-amino-4,6-dideoxy-D-glucose; dTDP-D-glucuronate; dTDP-3,4-dioxo-2,6-dideoxy-D-glucose; dTDP-D-fucose; dTDP-4-dimethylamino-4,6-dideoxy-5-C-methyl-D-allose; dTDP-4-oxo-5-C-methyl-L-rhamnose; dTDP-4-amino-4,6-dideoxy-5-C-methyl-D-allose; dTDP-4-oxo-6-deoxy-D-glucose; dTDP-3-oxo-6-deoxy-D-glucose; dTDP-3-oxo-4,6-dideoxy-D-glucose; dTDP-3-amino-3,4,6-trideoxy-D-glucose; dTDP-D-desosamine; dTDP-6-deoxy-D-allose; dTDP-3-methyl-4-oxo-2,6-dideoxy-L-allose; dTDP-L-mycarose; Maltol; dTDP-L-megosamine; dTDP-L-olivose; dTDP-L-oleandrose; dTDP-4-oxo-2,6-dideoxy-D-glucose; dTDP-3-amino-3,6-dideoxy-D-glucose; dTDP-4-oxo-6-deoxy-D-allose; dTDP-4-oxo-2,6-dideoxy-L-mannose; dTDP-4-oxo-2,6-dideoxy-D-allose; dTDP-D-mycaminose; dTDP-3-amino-2,3,6-trideoxy-4-keto-D-glucose; dTDP-5-dimethyl-L-lyxose; dTDP-3-oxo-2,6-dideoxy-D-glucose; dTDP-2,6-dideoxy-D-kanosamine; dTDP-D-angolosamine; dTDP-4-oxo-2,3,6-trideoxy-D-glucose; dTDP-4-amino-2,3,4,6-tetradeoxy-D-glucose; dTDP-D-forosamine; dTDP-3-methyl-4-oxo-2,6-dideoxy-D-glucose; dTDP-3-amino-3,6-dideoxy-alpha-D-galactopyranose; dTDP-3-dimethylamino-3,6-dideoxy-alpha-D-galactopyranose; dTDP-3-dehydro-6-deoxy-alpha-D-galactopyranose; dTDP-3-acetamido-3,6-dideoxy-alpha-D-galactopyranose; dTDP-alpha-D-fucofuranose; dTDP-3-O-methyl-4-oxo-2,6-dideoxy-L-mannose; dTDP-3-N,N-dimethylamino-2,3,6-trideoxy-4-keto-D-glucose; dTDP-3-N,N-dimethylamino-4-oxo-2,3,6-trideoxy-L-allose; dTDP-4-hydroxyamino-4,6-dideoxy-alpha-D-glucose; dTDP-4-deoxy-4-thio-alpha-D-digitoxose; dTDP-3-O-methyl-beta-L-rhamnose; dTDP-4-oxo-alpha-D-xylose; dTDP-4-oxo-2-deoxy-alpha-D-pentos-2-ene; dTDP-4-oxo-2-deoxy-beta-L-xylose; dTDP-4-amino-2,4-dideoxy-beta-L-xylose; dTDP-4-methylamino-2,4-dideoxy-beta-L-xylose; dTDP-4-ethylamino-3-O-methyl-2,4-dideoxy-L-threo-pentopyranose; dTDP-3-methyl-4-oxo-alpha-D-ribopyranose; dTDP-madurosamine

Related pathways
- Novobiocin biosynthesis; Amino sugar and nucleotide sugar metabolism; Streptomycin biosynthesis
